Pathway: Arginine and proline metabolism - Thermococcus gorgonarius
KEGG pathway tgg00330
Organism: Thermococcus gorgonarius (Prokaryotes > Archaea > Methanobacteriota > Thermococcus)
The steps and any description are KEGG's general ones. This genome's genes are matched to them by orthology.
Class: Metabolism > Amino acid metabolism

Polyamine biosynthesis, arginine => agmatine => putrescine => spermidine (module M00133, complete in this genome)
1. L-Arginine => Agmatine. L-Arginine <=> Agmatine + CO2 (R00566, EC 4.1.1.19). Catalysed by arginine decarboxylase: A3K92_06415.
2. Agmatine => Putrescine. Agmatine + H2O <=> Putrescine + Urea (R01157, EC 3.5.3.11). Catalysed by agmatinase: A3K92_01575, A3K92_07230.
3. New starting compound: S-Adenosyl-L-methionine => S-Adenosylmethioninamine. S-Adenosyl-L-methionine + H+ <=> S-Adenosylmethioninamine + CO2 (R00178, EC 4.1.1.50). Catalysed by S-adenosylmethionine decarboxylase: A3K92_07890.
4. S-Adenosylmethioninamine + Putrescine => Spermidine. S-Adenosylmethioninamine + Putrescine <=> 5'-Methylthioadenosine + Spermidine (R01920, EC 2.5.1.16). Catalysed by spermidine synthase: A3K92_06405.

Further reactions
L-erythro-4-Hydroxyglutamate => (4R)-4-Hydroxy-2-oxoglutarate. L-erythro-4-Hydroxyglutamate + 2-Oxoglutarate <=> (4R)-4-Hydroxy-2-oxoglutarate + L-Glutamate (R05052, EC 2.6.1.1). Catalysed by aspartate aminotransferase: A3K92_02075.

Modules complete in this genome
Polyamine biosynthesis, arginine => agmatine => putrescine => spermidine (M00133)
